Salmonella enterica subsp. enterica serovar Paratyphi A CMCC 50503
============================================================

Carbohydrate-active enzymes of this genome, by CAZy family (locus or protein name [GenBank protein]).
Taxonomy ID: 54388
Lineage: cellular organisms; Bacteria; Pseudomonadati; Pseudomonadota; Gammaproteobacteria; Enterobacterales; Enterobacteriaceae; Salmonella; Salmonella enterica; Salmonella enterica subsp. enterica
Glycoside Hydrolases (GH) in 45 proteins; GlycosylTransferases (GT) in 48 proteins; Carbohydrate Esterases (CE) in 3 proteins; Carbohydrate-Binding Modules (CBM) in 11 proteins

GH1
  LW89_07915 [AJD99180.1]
  LW89_11470 [AJD99829.1]
GH3
  LW89_00500 [AJD97867.1]
  LW89_18160 [AJE01032.1]
GH4
  LW89_05445 [AJD98757.1]
  LW89_18735 [AJE01135.1]
GH8
  LW89_08695 [AJE01863.1]
GH13
  LW89_04755 [AJD98633.1]
  LW89_08465 (MalS) [AJD99283.1]
  LW89_19830 [AJE01326.1]
  LW89_21890 [AJE01688.1]
GH19+CBM73
  LW89_02740 [AJD98273.1]
GH23
  LW89_02460 [AJD98224.1]
  LW89_04035 [AJD98511.1]
  LW89_11205 (MltC) [AJD99777.1]
  LW89_12395 [AJD99993.1]
  LW89_21030 [AJE01534.1]
GH23+CBM50+CBM50
  LW89_13585 (MltD) [AJE00209.1]
GH24
  LW89_13275 [AJE00154.1]
  LW89_14240 [AJE00327.1]
  LW89_08755 (fragment) [AJD99333.1]
GH31
  LW89_06745 [AJD98987.1]
GH33
  LW89_18405 (fragment) [AJE01074.1]
GH37
  LW89_08765 (TreF) [AJD99335.1]
  LW89_21015 (TreA) [AJE01531.1]
GH43
  LW89_03175 [AJD98352.1]
GH73
  LW89_18030 (FlgJ) [AJE01008.1]
  LW89_08475 [AJE01862.1]
GH77
  LW89_09165 (MalQ) [AJD99408.1]
GH90
  LW89_14335 [AJE00345.1]
GH102
  LW89_11810 (MltA) [AJD99890.1]
GH103
  LW89_12630 [AJE00040.1]
GH105
  LW89_21635 [AJE01643.1]
GH108
  LW89_03865 [AJD98478.1]
  LW89_18335 [AJE01064.1]
GH127
  LW89_08390 [AJD99269.1]
GH186
  LW89_17870 (MdoG) [AJE00977.1]
  LW89_20160 (MdoD) [AJE01384.1]
GHnc
  LW89_07780 [AJD99156.1]
  LW89_18110 [AJE01024.1]
GT1
  LW89_12945 [AJE00093.1]
GT2
  LW89_00135 [AJD97800.1]
  LW89_00115 [AJD97796.1]
  LW89_01085 [AJD97972.1]
  LW89_08250 [AJD99244.1]
  LW89_14345 [AJE00347.1]
  LW89_15435 [AJE00549.1]
  LW89_16205 [AJE00681.1]
  LW89_16240 [AJE00687.1]
  LW89_17875 [AJE00978.1]
  LW89_22500 [AJE01793.1]
  LW89_22510 [AJE01795.1]
  LW89_22525 [AJE01796.1]
  LW89_01580 (short fragment) [AJD98068.1]
GT4
  LW89_00060 [AJD97787.1]
  LW89_00090 [AJD97791.1]
  LW89_00125 [AJD97798.1]
  LW89_08175 [AJD99229.1]
  LW89_08190 [AJD99232.1]
  LW89_08215 [AJD99237.1]
  LW89_16225 [AJE00684.1]
  LW89_22505 [AJE01794.1]
GT5
  LW89_09125 (GlgA) [AJD99401.1]
GT8
  LW89_08195 [AJD99233.1]
  LW89_08200 [AJD99234.1]
  LW89_08185 [AJD99231.1]
GT9
  LW89_08170 [AJD99228.1]
  LW89_08225 [AJD99239.1]
  LW89_08230 [AJD99240.1]
GT19
  LW89_02760 (LpxB) [AJD98277.1]
GT20
  LW89_21725 [AJE01661.1]
GT26
  LW89_07185 [AJD99062.1]
GT28
  LW89_03285 (MurG) [AJD98374.1]
GT30
  LW89_08165 [AJD99227.1]
GT35
  LW89_09130 [AJD99402.1]
  LW89_09160 [AJD99407.1]
GT51
  LW89_02280 [AJD98190.1]
  LW89_02955 (MrcB) [AJD98311.1]
  LW89_09265 (MrcA) [AJD99427.1]
  LW89_10100 (MtgA) [AJD99577.1]
GT56
  LW89_07195 [AJD99064.1]
GT73
  LW89_08210 [AJD99236.1]
GT83
  LW89_01100 (ArnT) [AJD97975.1]
GT119
  LW89_03290 [AJD98375.1]
  LW89_15805 [AJE00619.1]
GT120
  LW89_07190 [AJD99063.1]
GT121
  LW89_08220 [AJD99238.1]
GTnc
  LW89_16245 [AJE00688.1]
CE8
  LW89_16520 [AJE00733.1]
CE9
  LW89_16015 (NagA) [AJE00645.1]
CE11
  LW89_03255 (LpxC) [AJD98368.1]
CBM34+GH13
  LW89_14675 [AJE00406.1]
CBM48+GH13
  LW89_09110 [AJD99398.1]
  LW89_09115 [AJD99399.1]
  LW89_19825 [AJE01325.1]
  LW89_19835 [AJE01327.1]
CBM50
  LW89_12160 (NlpD) [AJD99954.1]
  LW89_12820 [AJE00069.1]
  LW89_21530 [AJE01623.1]
  LW89_11540 [AJE01889.1]